Organism: Lachancea nothofagi CBS 11611. Proteins placed by automatic annotation (unreviewed entries).

Sub-pathway: L-alpha-aminoadipate from 2-oxoglutarate
Step 1 of 5: homocitrate synthase (EC 2.3.3.14). Genes: LANO_0E02476G (A0A1G4JQB8), LANO_0E08614G (A0A1G4JVC4)
  acetyl-CoA + 2-oxoglutarate + H2O = (2R)-homocitrate + CoA + H(+) [RHEA:12929]
Step 3 of 5: homoaconitate hydratase (EC 4.2.1.36). Genes: LANO_0E10792G (A0A1G4JWZ3)
  (2R,3S)-homoisocitrate = cis-homoaconitate + H2O [RHEA:15485]

Sub-pathway: L-lysine from L-alpha-aminoadipate (fungal route)
Step 1 of 3: L-aminoadipate-semialdehyde dehydrogenase (EC 1.2.1.31); L-2-aminoadipate reductase (EC 1.2.1.95). Genes: LANO_0G09780G (A0A1G4KIR6)
  (S)-2-amino-6-oxohexanoate + NAD(+) + H2O = L-2-aminoadipate + NADH + 2 H(+) [RHEA:12308]
  (S)-2-amino-6-oxohexanoate + NADP(+) + H2O = L-2-aminoadipate + NADPH + 2 H(+) [RHEA:12304]
  (S)-2-amino-6-oxohexanoate + AMP + diphosphate + NADP(+) = L-2-aminoadipate + NADPH + ATP + H(+) [RHEA:46936]
Step 3 of 3: saccharopine dehydrogenase (NAD(+), L-lysine-forming) (EC 1.5.1.7). Genes: LANO_0F17326G (A0A1G4KD33)
  L-saccharopine + NAD(+) + H2O = L-lysine + 2-oxoglutarate + NADH + H(+) [RHEA:12440]

Pathway: L-lysine biosynthesis via AAA pathway (amino-acid biosynthesis) in Lachancea nothofagi CBS 11611.
